A KEGG organism pathway
Organism: Streptomyces griseoviridis (Prokaryotes > Bacteria > Actinomycetota > Streptomyces)
Derived from the reference map by orthology, which does not show that the pathway is active here.

Genes:
* ELQ87_27775: N-acetylmuramoyl-L-alanine amidase [K01448; EC 3.5.1.28]
* ELQ87_19120: peptidylprolyl isomerase [K03767; EC 5.2.1.8]
* ELQ87_22210: peptidylprolyl isomerase [K03767; EC 5.2.1.8]

Name of this pathway: Cationic antimicrobial peptide (CAMP) resistance - Streptomyces griseoviridis
KEGG pathway sgd01503
Class: Human Diseases > Drug resistance: antimicrobial
